# Vitamin B6 metabolism - Paraburkholderia edwinii
KEGG pathway pew00750
Organism: Paraburkholderia edwinii (Prokaryotes > Bacteria > Betaproteobacteria > Paraburkholderia)
Genes are placed on KEGG's reference pathway by orthology. The organism may not use every step.
Class: Metabolism > Metabolism of cofactors and vitamins

Pyridoxal phosphate biosynthesis, erythrose-4P => pyridoxal-P (module M00124, partly present)
1. D-Erythrose 4-phosphate <=> 4-Phospho-D-erythronate. Reaction R01825. No gene is listed for this step.
2. 4-Phospho-D-erythronate <=> 2-Oxo-3-hydroxy-4-phosphobutanoate. Reaction R04210. No gene is listed for this step.
3. 2-Oxo-3-hydroxy-4-phosphobutanoate <=> O-Phospho-4-hydroxy-L-threonine. O-Phospho-4-hydroxy-L-threonine + 2-Oxoglutarate <=> 2-Oxo-3-hydroxy-4-phosphobutanoate + L-Glutamate (R05085, EC 2.6.1.52). Catalysed by phosphoserine aminotransferase: serC (KZJ38_06425), serC (KZJ38_20495).
4. O-Phospho-4-hydroxy-L-threonine => 2-Amino-3-oxo-4-phosphonooxybutyrate. O-Phospho-4-hydroxy-L-threonine + NAD+ <=> 2-Amino-3-oxo-4-phosphonooxybutyrate + NADH + H+ (R05681, EC 1.1.1.262). Catalysed by 4-hydroxythreonine-4-phosphate dehydrogenase: KZJ38_19340, pdxA (KZJ38_20705).
5. 2-Amino-3-oxo-4-phosphonooxybutyrate => 3-Amino-2-oxopropyl phosphate. 2-Amino-3-oxo-4-phosphonooxybutyrate <=> 3-Amino-2-oxopropyl phosphate + CO2 (R07406, EC 1.1.1.262). Catalysed by 4-hydroxythreonine-4-phosphate dehydrogenase: KZJ38_19340, pdxA.
6. 3-Amino-2-oxopropyl phosphate => Pyridoxine phosphate. 3-Amino-2-oxopropyl phosphate + 1-Deoxy-D-xylulose 5-phosphate <=> Pyridoxine phosphate + Orthophosphate + 2 H2O (R05838, EC 2.6.99.2). Catalysed by pyridoxine 5-phosphate synthase: pdxJ (KZJ38_06970).
7. Pyridoxine phosphate => Pyridoxal phosphate. Pyridoxine phosphate + Oxygen <=> Hydrogen peroxide + Pyridoxal phosphate (R00278, EC 1.4.3.5). Catalysed by pyridoxamine 5'-phosphate oxidase: pdxH (KZJ38_19910).

Further reactions
- O-Phospho-4-hydroxy-L-threonine => 4-Hydroxy-L-threonine. O-Phospho-4-hydroxy-L-threonine + H2O <=> 4-Hydroxy-L-threonine + Orthophosphate (R05086, EC 4.2.3.1). Catalysed by threonine synthase: thrC (KZJ38_10005).
- Pyridoxine <=> Pyridoxal. Pyridoxine + NADP+ <=> Pyridoxal + NADPH + H+ (R01708, EC 1.1.1.65). Catalysed by pyridoxine 4-dehydrogenase: KZJ38_19050, KZJ38_24275, KZJ38_31660.
- Pyridoxal => Pyridoxal phosphate. ATP + Pyridoxal <=> ADP + Pyridoxal phosphate (R00174, EC 2.7.1.35). Catalysed by pyridoxine kinase: pdxY (KZJ38_09045).
- Pyridoxine <=> Pyridoxal. Pyridoxine + Oxygen <=> Pyridoxal + Hydrogen peroxide (R01711, EC 1.4.3.5). Catalysed by pyridoxamine 5'-phosphate oxidase: pdxH.
- Pyridoxine => Pyridoxine phosphate. ATP + Pyridoxine <=> ADP + Pyridoxine phosphate (R01909, EC 2.7.1.35). Catalysed by pyridoxine kinase: pdxY.
- Pyridoxamine phosphate => Pyridoxal phosphate. Pyridoxamine phosphate + H2O + Oxygen <=> Pyridoxal phosphate + Ammonia + Hydrogen peroxide (R00277, EC 1.4.3.5). Catalysed by pyridoxamine 5'-phosphate oxidase: pdxH.
- Pyridoxamine <=> Pyridoxal. Pyridoxamine + H2O + Oxygen <=> Pyridoxal + Ammonia + Hydrogen peroxide (R01710, EC 1.4.3.5). Catalysed by pyridoxamine 5'-phosphate oxidase: pdxH.
- Pyridoxamine => Pyridoxamine phosphate. ATP + Pyridoxamine <=> ADP + Pyridoxamine phosphate (R02493, EC 2.7.1.35). Catalysed by pyridoxine kinase: pdxY.
